DUMP biosynthesis in Empedobacter brevis NBRC 14943 = ATCC 43319

Class: Pyrimidine metabolism. Proteins placed by automatic annotation (unreviewed entries).

Sub-pathway: dUMP from dCTP (dUTP route)
Step 2 of 2: dUTP diphosphatase (EC 3.6.1.23). Genes: dut (EB1_20190, A0A511NHE3)
  dUTP + H2O = dUMP + diphosphate + H(+) [RHEA:10248]
